One subsystem of AGORA2 Campylobacter jejuni NCTC11351, a genome-scale metabolic model of Campylobacter jejuni NCTC11351, version 2.01: 18 reactions.

- chorismate => 4-hydroxybenzoate + Pyruvate in the cytosol. Chorismate pyruvate lyase (EC 4.1.3.40), no gene assigned. MetaNetX MNXR1161.
- 4-hydroxybenzoate + all-trans-Octaprenyl diphosphate => 3-Octaprenyl-4-hydroxybenzoate + Diphosphate in the cytosol. Hydroxybenzoate octaprenyltransferase (EC 2.5.1.39), no gene assigned. MetaNetX MNXR55621.
- 3-Octaprenyl-4-hydroxybenzoate + H+ => 2-Octaprenylphenol + CO2 in the cytosol. Octaprenyl-hydroxybenzoate decarboxylase (EC 4.1.1.-), no gene assigned. MetaNetX MNXR3978.
- 2-Octaprenylphenol + 2 ATP + 3 H2O + NAD+ => 2-Octaprenyl-6-hydroxyphenol + 2 ADP + 3 H+ + NADH + 2 phosphate in the cytosol. 2-Octaprenylphenol hydroxylase (anaerobic), no gene assigned. MetaNetX MNXR3981.
- 2-Octaprenyl-6-hydroxyphenol + S-Adenosyl-L-methionine => 2-Octaprenyl-6-methoxyphenol + S-Adenosyl-L-homocysteine + H+ in the cytosol. 2-octaprenyl-6-hydroxyphenol methylase (EC 2.1.1.222, 2.1.1.64), no gene assigned. MetaNetX MNXR3953.
- 2-Octaprenyl-6-methoxyphenol + 2 ATP + 3 H2O + NAD+ => 2-Octaprenyl-6-methoxy-1,4-benzoquinol + 2 ADP + 3 H+ + NADH + 2 phosphate in the cytosol. 2-octaprenyl-6-methoxyphenol hydroxylase (anaerobic) (EC 1.14.13.-), no gene assigned.
- 2-Octaprenyl-6-methoxy-1,4-benzoquinol + S-Adenosyl-L-methionine => 2-Octaprenyl-3-methyl-6-methoxy- 1,4-benzoquinol + S-Adenosyl-L-homocysteine + H+ in the cytosol. 2-Octaprenyl-6-methoxy-benzoquinol methylase (EC 2.1.1.201), no gene assigned. MetaNetX MNXR69584.
- 2-Octaprenyl-3-methyl-6-methoxy- 1,4-benzoquinol + 2 ATP + 3 H2O + NAD+ => 2-Octaprenyl-3-methyl-5-hydroxy-6-methoxy-1,4-benzoquinol + 2 ADP + 3 H+ + NADH + 2 phosphate in the cytosol. 2-Octaprenyl-3-methyl-6-methoxy-1,4-benzoquinol hydroxylase (anaerobic) (EC 1.14.13.-), no gene assigned. MetaNetX MNXR69587.
- 2-Octaprenyl-3-methyl-5-hydroxy-6-methoxy-1,4-benzoquinol + S-Adenosyl-L-methionine => S-Adenosyl-L-homocysteine + H+ + Ubiquinol-8 in the cytosol. 3-Dimethylubiquinonol 3-methyltransferase (EC 2.1.1.64), no gene assigned. MetaNetX MNXR1632.
- S-Adenosyl-L-homocysteine + H+ + Menaquinone 7 => 2-Demethylmenaquinone 7 + S-Adenosyl-L-methionine in the cytosol. S-adenosylmethione:2-demthylmenaquinone methyltransferase (menaquinone 7), reversed (EC 2.1.1.163), no gene assigned. MetaNetX MNXR81103.
- 2-Demethylmenaquinone 7 + CO2 + NADH + Diphosphate => 1,4-Dihydroxy-2-naphthoate + all-trans-Heptaprenyl diphosphate + NAD+ in the cytosol. 1,4-dihydroxy-2-naphthoate polyprenyltransferase (EC 2.5.1.74), no gene assigned. MetaNetX MNXR79883.
- 1,4-Dihydroxy-2-naphthoate + H+ + all-trans-Octaprenyl diphosphate => 2-Demethylmenaquinol 8 + CO2 + Diphosphate in the cytosol. 1,4-dihydroxy-2-naphthoate octaprenyltransferase (EC 2.5.1.74), no gene assigned. MetaNetX MNXR55224.
- 2-Demethylmenaquinol 8 + S-Adenosyl-L-methionine => S-Adenosyl-L-homocysteine + H+ + Menaquinol 8 in the cytosol. S-adenosylmethione:2-demthylmenaquinole methyltransferase (menaquinone 8) (EC 2.1.1.163), no gene assigned. MetaNetX MNXR710.
- 2-Oxoglutarate + H+ + Isochorismate <=> 2-Succinyl-6-hydroxy-2,4-cyclohexadiene-1-carboxylate + CO2 + Pyruvate in the cytosol. 2 succinyl 6 hydroxy 2 4 cyclohexadiene 1 carboxylate synthase (EC 4.2.99.20, 2.2.1.9), no gene assigned. MetaNetX MNXR27537.
- 2-Succinyl-6-hydroxy-2,4-cyclohexadiene-1-carboxylate => H2O + o-Succinylbenzoate in the cytosol. O-succinylbenzoate-CoA synthase (EC 4.2.1.-), no gene assigned. MetaNetX MNXR4945.
- ATP + CoA + o-Succinylbenzoate => AMP + Diphosphate + O-Succinylbenzoyl-CoA in the cytosol. o-succinylbenzoate-CoA ligase (EC 6.2.1.26), no gene assigned. MetaNetX MNXR4944.
- O-Succinylbenzoyl-CoA => CoA + 1,4-Dihydroxy-2-naphthoate in the cytosol. naphthoate synthase (EC 4.1.3.36), no gene assigned. MetaNetX MNXR3857.
- chorismate <=> Isochorismate in the cytosol. isochorismate synthase (EC 5.4.99.6), no gene assigned. MetaNetX MNXR3070.

Subsystem: Ubiquinone and other terpenoid-quinone biosynthesis